16bestgem Ectocarpus crouaniorum 2c MALE: guanosine deoxyribonucleotides de novo biosynthesis II
Organism: Ectocarpus crouaniorum
3 reactions and 23 genes.

- GDP + a reduced thioredoxin => dGDP + an oxidized thioredoxin + H2O in the cytosol. GDPREDUCT-RXN, encoded by (E_crouaniorum_2c_M_contig7_16492_1) or (E_crouaniorum_2c_M_contig5_13888_1) or (E_crouaniorum_2c_M_contig18_4468_1) or (E_crouaniorum_2c_M_contig30_9403_1) or (E_crouaniorum_2c_M_contig45_13034_1) or (E_crouaniorum_2c_M_contig27_8080_1) or (E_crouaniorum_2c_M_contig19_4574_1) or (E_crouaniorum_2c_M_contig18_4427_1) or (E_crouaniorum_2c_M_contig10_1326_1) or (E_crouaniorum_2c_M_contig7_16492_1 and E_crouaniorum_2c_M_contig18_4427_1 and E_crouaniorum_2c_M_contig19_4574_1 and E_crouaniorum_2c_M_contig5_13888_1) or (E_crouaniorum_2c_M_contig36_10939_1) or (E_crouaniorum_2c_M_contig30_9403_1 and E_crouaniorum_2c_M_contig18_4468_1) or (E_crouaniorum_2c_M_contig19_4574_1 and E_crouaniorum_2c_M_contig5_13888_1).
- ATP + dGDP => ADP + dGTP in the cytosol. nucleoside diphosphate kinase, encoded by (E_crouaniorum_2c_M_contig34_10251_1) or (E_crouaniorum_2c_M_contig5_14161_1) or (E_crouaniorum_2c_M_contig17_3924_1) or (E_crouaniorum_2c_M_contig35_10720_1) or (E_crouaniorum_2c_M_contig4_11695_1) or (E_crouaniorum_2c_M_contig7_16492_1) or (E_crouaniorum_2c_M_contig5_13888_1) or (E_crouaniorum_2c_M_contig5_14237_1) or (E_crouaniorum_2c_M_contig19_4574_1) or (E_crouaniorum_2c_M_contig37_11190_1) or (E_crouaniorum_2c_M_contig27_8061_1) or (E_crouaniorum_2c_M_contig37_11190_1 and E_crouaniorum_2c_M_contig5_14161_1) or (E_crouaniorum_2c_M_contig14_2618_1 and E_crouaniorum_2c_M_contig34_10251_1) or (E_crouaniorum_2c_M_contig7_16492_1 and E_crouaniorum_2c_M_contig18_4427_1 and E_crouaniorum_2c_M_contig19_4574_1 and E_crouaniorum_2c_M_contig5_13888_1) or (E_crouaniorum_2c_M_contig6_15695_1) or (E_crouaniorum_2c_M_contig37_11115_1) or (E_crouaniorum_2c_M_contig19_4574_1 and E_crouaniorum_2c_M_contig5_13888_1) or (E_crouaniorum_2c_M_contig14_2618_1) or (E_crouaniorum_2c_M_contig18_4427_1) or (E_crouaniorum_2c_M_contig9_17497_1) or (E_crouaniorum_2c_M_contig14_2962_1).
- GDP + a reduced NrdH glutaredoxin-like protein => dGDP + an oxidized NrdH glutaredoxin-like protein + H2O in the cytosol. RXN0-748, encoded by (E_crouaniorum_2c_M_contig7_16492_1) or (E_crouaniorum_2c_M_contig30_9403_1) or (E_crouaniorum_2c_M_contig45_13034_1) or (E_crouaniorum_2c_M_contig19_4574_1 and E_crouaniorum_2c_M_contig5_13888_1).

Genes: E_crouaniorum_2c_M_contig34_10251_1, E_crouaniorum_2c_M_contig5_14161_1, E_crouaniorum_2c_M_contig17_3924_1, E_crouaniorum_2c_M_contig35_10720_1, E_crouaniorum_2c_M_contig4_11695_1, E_crouaniorum_2c_M_contig7_16492_1, E_crouaniorum_2c_M_contig5_13888_1, E_crouaniorum_2c_M_contig5_14237_1, E_crouaniorum_2c_M_contig19_4574_1, E_crouaniorum_2c_M_contig37_11190_1, E_crouaniorum_2c_M_contig27_8061_1, E_crouaniorum_2c_M_contig14_2618_1, E_crouaniorum_2c_M_contig18_4427_1, E_crouaniorum_2c_M_contig6_15695_1, E_crouaniorum_2c_M_contig37_11115_1, E_crouaniorum_2c_M_contig9_17497_1, E_crouaniorum_2c_M_contig14_2962_1, E_crouaniorum_2c_M_contig18_4468_1, E_crouaniorum_2c_M_contig30_9403_1, E_crouaniorum_2c_M_contig45_13034_1, E_crouaniorum_2c_M_contig27_8080_1, E_crouaniorum_2c_M_contig10_1326_1, E_crouaniorum_2c_M_contig36_10939_1